Enzyme: Tada1
Organism: Rattus norvegicus (translated from human by orthology)
Modification: acetylation
Protein name: Transcriptional adapter 1

Substrates and sites (the sources may list a subunit or partner of the modifying enzyme):
H3-3b: Lys10 [SIGNOR; PMID 34811519]; Lys15 [SIGNOR; PMID 34811519]
Q6LED0: Lys10 [SIGNOR; PMID 34811519]; Lys15 [SIGNOR; PMID 34811519]